Organism: Rousettus aegyptiacus. Proteins placed by automatic annotation (unreviewed entries).

Sub-pathway: 5-aminolevulinate from glycine
Step 1 of 1: 5-aminolevulinate synthase (EC 2.3.1.37). Genes: HJG63_000556 (A0A7J8EHH2), HJG63_000555 (A0A7J8HLA6)
  succinyl-CoA + glycine + H(+) = 5-aminolevulinate + CO2 + CoA [RHEA:12921]

Sub-pathway: coproporphyrinogen-III from 5-aminolevulinate
Step 1 of 4: porphobilinogen synthase (EC 4.2.1.24). Genes: HJG63_000554 (A0A7J8IEF1)
  2 5-aminolevulinate = porphobilinogen + 2 H2O + H(+) [RHEA:24064]
Step 2 of 4: hydroxymethylbilane synthase (EC 2.5.1.61). Genes: HJG63_006301 (A0A7J8GZI4)
  4 porphobilinogen + H2O = hydroxymethylbilane + 4 NH4(+) [RHEA:13185]
Step 3 of 4: uroporphyrinogen-III synthase (EC 4.2.1.75). Genes: HJG63_020349 (A0A7J8GIX2)
  hydroxymethylbilane = uroporphyrinogen III + H2O [RHEA:18965]
Step 4 of 4: uroporphyrinogen decarboxylase (EC 4.1.1.37). Genes: HJG63_020348 (A0A7J8KJ81)
  uroporphyrinogen III + 4 H(+) = coproporphyrinogen III + 4 CO2 [RHEA:19865]
  uroporphyrinogen I + 4 H(+) = coproporphyrinogen I + 4 CO2 [RHEA:31239]

Sub-pathway: protoporphyrinogen-IX from coproporphyrinogen-III (O2 route)
Step 1 of 1: coproporphyrinogen oxidase (EC 1.3.3.3). Genes: HJG63_003285 (A0A7J8HNB5)
  coproporphyrinogen III + O2 + 2 H(+) = protoporphyrinogen IX + 2 CO2 + 2 H2O [RHEA:18257]

Sub-pathway: protoporphyrin-IX from protoporphyrinogen-IX
Step 1 of 1: protoporphyrinogen oxidase (EC 1.3.3.4). Genes: HJG63_015734 (A0A7J8BG27)
  protoporphyrinogen IX + 3 O2 = protoporphyrin IX + 3 H2O2 [RHEA:25576]

Not placed at a step:
Other members. Genes: HJG63_020349 (A0A7J8GHQ4), HJG63_006301 (A0A7J8H022), HJG63_003285 (A0A7J8HPZ0)

Pathway: protoporphyrin-IX biosynthesis (porphyrin-containing compound metabolism) in Rousettus aegyptiacus.
